# Stilbenoid, diarylheptanoid and gingerol biosynthesis - Phragmites australis (common reed)
KEGG pathway paua00945
Organism: Phragmites australis (common reed) (Eukaryotes > Plants > Monocots > Grass family)
Genes are placed on KEGG's reference pathway by orthology. The organism may not use every step.
Class: Metabolism > Biosynthesis of other secondary metabolites

[Reactions]
  Cinnamoyl-CoA => p-Coumaroyl-CoA. Cinnamoyl-CoA + [Reduced NADPH---hemoprotein reductase] + Oxygen <=> p-Coumaroyl-CoA + [Oxidized NADPH---hemoprotein reductase] + H2O (R08815, EC 1.14.14.91). Catalysed by trans-cinnamate 4-monooxygenase: 133884488, 133918922, 133923336, 133928677.
  p-Coumaroyl-CoA => 4-Coumaroylshikimate. p-Coumaroyl-CoA + Shikimate <=> CoA + 4-Coumaroylshikimate (R02416, EC 2.3.1.133). Catalysed by shikimate O-hydroxycinnamoyltransferase: 133887515, 133887516, 133895420, 133897437, 133899682, 133901347, 133901883, 133919985, 133926375, 133926376, 133930729, 133930730.
  4-Coumaroylshikimate => 5-O-Caffeoylshikimic acid. 4-Coumaroylshikimate + [Reduced NADPH---hemoprotein reductase] + Oxygen <=> 5-O-Caffeoylshikimic acid + [Oxidized NADPH---hemoprotein reductase] + H2O (R06582, EC 1.14.14.96). Catalysed by 5-O-(4-coumaroyl)-D-quinate 3'-monooxygenase: 133885634, 133922660, 133929132.
  5-O-Caffeoylshikimic acid => Caffeoyl-CoA. 5-O-Caffeoylshikimic acid + CoA <=> Caffeoyl-CoA + Shikimate (R07433, EC 2.3.1.133). Catalysed by shikimate O-hydroxycinnamoyltransferase: 133887515, 133887516, 133895420, 133897437, 133899682, 133901347, 133901883, 133919985, 133926375, 133926376, 133930729, 133930730.
  Caffeoyl-CoA => Feruloyl-CoA. S-Adenosyl-L-methionine + Caffeoyl-CoA <=> S-Adenosyl-L-homocysteine + Feruloyl-CoA (R01942, EC 2.1.1.104). Catalysed by caffeoyl-CoA O-methyltransferase: 133895113, 133897275, 133901569, 133920032, 133920982, 133926306, 133930802.
  p-Coumaroyl-CoA => p-Coumaroyl quinic acid. p-Coumaroyl-CoA + Quinate <=> CoA + p-Coumaroyl quinic acid (R07432, EC 2.3.1.133). Catalysed by shikimate O-hydroxycinnamoyltransferase: 133887515, 133887516, 133895420, 133897437, 133899682, 133901347, 133901883, 133919985, 133926375, 133926376, 133930729, 133930730.
  p-Coumaroyl quinic acid => Chlorogenate. p-Coumaroyl quinic acid + [Reduced NADPH---hemoprotein reductase] + Oxygen <=> Chlorogenate + [Oxidized NADPH---hemoprotein reductase] + H2O (R04342, EC 1.14.14.96). Catalysed by 5-O-(4-coumaroyl)-D-quinate 3'-monooxygenase: 133885634, 133922660, 133929132.
  Chlorogenate => Caffeoyl-CoA. Caffeoyl-CoA + Quinate <=> CoA + Chlorogenate (R01945, EC 2.3.1.133). Catalysed by shikimate O-hydroxycinnamoyltransferase: 133887515, 133887516, 133895420, 133897437, 133899682, 133901347, 133901883, 133919985, 133926375, 133926376, 133930729, 133930730.
  p-Coumaroyl-CoA => Bisdemethoxycurcumin. 2 p-Coumaroyl-CoA + Malonyl-CoA + H2O <=> 3 CoA + Bisdemethoxycurcumin + 2 CO2 (R10233, EC 2.3.1.211). Catalysed by bisdemethoxycurcumin synthase: 133886418, 133887198, 133887321, 133891273, 133923995, 133923997, 133925431.
